Organism: Lasiodiplodia theobromae. Proteins placed by automatic annotation (unreviewed entries).

Other members. Genes: mndA (DBV05_g4183, A0A5N5DH11)

Pathway: N-glycan degradation (glycan metabolism) in Lasiodiplodia theobromae.
